CMP-3-deoxy-D-manno-octulosonate biosynthesis in Candidatus Methylopumilus planktonicus

Class: Nucleotide-sugar biosynthesis. Proteins placed by automatic annotation (unreviewed entries).

Sub-pathway: CMP-3-deoxy-D-manno-octulosonate from 3-deoxy-D-manno-octulosonate and CTP
Step 1 of 1: 3-deoxy-manno-octulosonate cytidylyltransferase (EC 2.7.7.38). Genes: kdsB (BN1208_0401, A0A0D6EUB3)
  3-deoxy-alpha-D-manno-oct-2-ulosonate + CTP = CMP-3-deoxy-beta-D-manno-octulosonate + diphosphate [RHEA:23448]
